Carbohydrate metabolism > nucleotide sugar biosynthesis > UDP-D-glucose 4-epimerase
Elaeis guineensis, MapMan bin assignment (PLAZA 5.0)

Identifier: 3.13.8
Parent bin: Carbohydrate metabolism > nucleotide sugar biosynthesis

Genes assigned to this bin (4):
p5.00_sc00053_p0006, p5.00_sc00166_p0044, p5.00_sc00116_p0041, p5.00_sc00016_p0145
